Proline degradation in Sphingorhabdus SMR4y

Genome GCF_002218195.1 (Alphaproteobacteria); 2 of 2 orthologous groups present.

- AdhE, Succinate-semialdehyde dehydrogenase (COG1012; EC 1.2.1.16): SPHFLASMR4Y_RS00040 (WP_089131726.1, 479 aa), SPHFLASMR4Y_RS00595 (WP_089131827.1, 500 aa), SPHFLASMR4Y_RS01325 (WP_260807031.1, 484 aa), SPHFLASMR4Y_RS03275 (WP_089132288.1, 475 aa), SPHFLASMR4Y_RS04685 (WP_089132520.1, 459 aa), SPHFLASMR4Y_RS06795 (WP_089132873.1, 488 aa), SPHFLASMR4Y_RS09230 (WP_089133279.1, 474 aa), SPHFLASMR4Y_RS10365 (WP_089133470.1, 479 aa), SPHFLASMR4Y_RS12870 (WP_089133903.1, 501 aa), SPHFLASMR4Y_RS12895 (WP_089133908.1, 501 aa), SPHFLASMR4Y_RS13170 (WP_089133952.1, 476 aa), SPHFLASMR4Y_RS15100 (WP_089134281.1, 477 aa)
- PutA, Proline dehydrogenase (COG0506; EC 1.5.5.2): SPHFLASMR4Y_RS06570 (WP_089132843.1, 1159 aa)
